L-phenylalanine biosynthesis in Streptococcus ictaluri 707-05

Class: Amino-acid biosynthesis. Proteins placed by automatic annotation (unreviewed entries).

Other members. Genes: dnaG (STRIC_1494, G5K3X0)
